Pathway: Ribosome biogenesis in eukaryotes - Parabacteroides johnsonii
KEGG pathway pjo03008
Organism: Parabacteroides johnsonii (Prokaryotes > Bacteria > Bacteroidota > Parabacteroides)
Derived from the reference map by orthology, which does not show that the pathway is active here.
Class: Genetic Information Processing > Translation

## Genes
rnc (LK449_17275): ribonuclease III [K03685; EC 3.1.26.3]
LK449_02685: AAA family ATPase [K18532; EC 2.7.4.3]
